Organism: Gymnodinialimonas ceratoperidinii J12C1-MA-4, genome GCF_019297855.1 (Alphaproteobacteria); 4 of 7 orthologous groups of one pathway present.

- Dcd, dCTP deaminase (COG0717; EC 3.5.4.13): KYE46_RS12720 (WP_219000988.1, 361 aa)
  dCTP + H2O + H(+) = dUTP + NH4(+)
- Dut, dUTP pyrophosphatase (dUTPase) (COG0756; EC 3.6.1.23): KYE46_RS04555 (WP_219003773.1, 160 aa)
  dUTP + H2O = dUMP + diphosphate + H(+)
- ThyX, Thymidylate synthase, FAD-dependent (COG1351; EC 2.1.1.148): KYE46_RS15085 (WP_219001661.1, 301 aa)
  dUMP + (6R)-5,10-methylene-5,6,7,8-tetrahydrofolate + NADPH + H(+) = dTMP + (6S)-5,6,7,8-tetrahydrofolate + NADP(+)
- Tmk, Thymidylate kinase (COG0125; EC 2.7.4.9): KYE46_RS14295 (WP_219001416.1, 208 aa)
  dTMP + ATP = dTDP + ADP
Not found in this genome: NrdD (COG1328), Dut2 (COG4508), ThyA (COG0207)

Pathway or system: Thymidylate biosynthesis.
